One subsystem of 2599927.4 (emmamglass/ProbioticsAndWomensHealth), a genome-scale metabolic model of Francisella salimarina: 6 reactions and 6 genes.
The model file names no subsystems; reactions are grouped by the subsystem or pathway that their identifiers have in BiGG, VMH, KEGG or MetaCyc, so a group may be only a fragment of its pathway.
Gene identifiers with a prefix, such as vei:Veis_0353, appear to be sequence matches in KEGG and can belong to other species.

1. Acylamide aminohydrolase, EC 3.5.1.4
   Benzamide + H2O -> Benzoate + NH3  (cytosol)
   Genes: vei:Veis_0353 or lagg:B0E33_10030

2. Benzoyl phosphate phosphohydrolase, EC 3.6.1.7
   Benzoyl phosphate + H2O -> Phosphate + H+ + Benzoate  (cytosol)
   Genes: saf:SULAZ_1076

3. vanillin:NAD oxidoreductase, EC 1.2.1.67
   Vanillin + H2O + NAD <-> NADH + 2 H+ + Vanillate  (cytosol)
   Genes: phr:C6569_00880

4. vanillate:oxygen oxidoreductase (demethylating), EC 1.14.13.82
   Vanillate + NADH + O2 + H+ -> Protocatechuate + H2O + NAD + Formaldehyde  (cytosol)
   Genes: scl:sce6968

5. nitrosobenzene:NADP+ oxidoreductase, EC 1.7.1.-
   Nitrobenzol + NADPH + H+ <-> Nitrosobenzene + H2O + NADP  (cytosol)
   Genes: ag:AAK26512

6. hydroxylaminobenzene:NADP+ oxidoreductase, EC 1.7.1.-
   NADPH + H+ + Nitrosobenzene <-> N-Hydroxyarylamine + NADP  (cytosol)
   Genes: ag:AAK26512

Genes: vei:Veis_0353, lagg:B0E33_10030, saf:SULAZ_1076, scl:sce6968, phr:C6569_00880, ag:AAK26512

Subsystem: Aminobenzoate degradation